A KEGG organism pathway
Organism: Caldilinea aerophila (Prokaryotes > Bacteria > Chloroflexota > Caldilinea)
Projected from a reference pathway through KEGG orthologs, so not all of it need apply to this organism.

[Reactions]
* L-Aspartate => 4-Phospho-L-aspartate. ATP + L-Aspartate <=> ADP + 4-Phospho-L-aspartate (R00480, EC 2.7.2.4). Catalysed by bifunctional aspartokinase / homoserine dehydrogenase 1: CLDAP_10210.
* Sulfate => Adenylyl sulfate. ATP + Sulfate <=> Diphosphate + Adenylyl sulfate (R00529, EC 2.7.7.4). Catalysed by sulfate adenylyltransferase: cysC (CLDAP_18760).
* Pyruvate + L-Aspartate 4-semialdehyde => (2S,4S)-4-Hydroxy-2,3,4,5-tetrahydrodipicolinate. L-Aspartate 4-semialdehyde + Pyruvate <=> (2S,4S)-4-Hydroxy-2,3,4,5-tetrahydrodipicolinate + H2O (R10147, EC 4.3.3.7). Catalysed by 4-hydroxy-tetrahydrodipicolinate synthase: dapA (CLDAP_12940), dapA (CLDAP_34940).

[Other genes on the map]
* asd (CLDAP_09460): aspartate-semialdehyde dehydrogenase [K00133; EC 1.2.1.11]

This pathway is Monobactam biosynthesis - Caldilinea aerophila.
KEGG pathway cap00261
Class: Metabolism > Biosynthesis of other secondary metabolites
